Pathway: Pyruvate metabolism - Alterisphingorhabdus coralli
KEGG pathway acoa00620
Organism: Alterisphingorhabdus coralli (Prokaryotes > Bacteria > Alphaproteobacteria > Alterisphingorhabdus)
Derived from the reference map by orthology, which does not show that the pathway is active here.
Only part of this genome's gene assignments is listed here.
Class: Metabolism > Carbohydrate metabolism

CAM (Crassulacean acid metabolism), dark (module M00168, complete in this genome):
(1) Phosphoenolpyruvate + CO2 => Oxaloacetate. Orthophosphate + Oxaloacetate <=> H2O + Phosphoenolpyruvate + CO2 (R00345, EC 4.1.1.31). Catalysed by phosphoenolpyruvate carboxylase: ppc (RB602_14800).
(2) Oxaloacetate <=> (S)-Malate. (S)-Malate + NAD+ <=> Oxaloacetate + NADH + H+ (R00342, EC 1.1.1.37). Catalysed by malate dehydrogenase: mdh (RB602_05975).

Further reactions:
Pyruvate + Thiamin diphosphate => 2-(alpha-Hydroxyethyl)thiamine diphosphate. Pyruvate + Thiamin diphosphate <=> 2-(alpha-Hydroxyethyl)thiamine diphosphate + CO2 (R00014, EC 1.2.4.1). Catalysed by pyruvate dehydrogenase E1 component subunit alpha: pdhA (RB602_09455).
2-(alpha-Hydroxyethyl)thiamine diphosphate + Enzyme N6-(lipoyl)lysine <=> [Dihydrolipoyllysine-residue acetyltransferase] S-acetyldihydrolipoyllysine + Thiamin diphosphate (R03270, EC 1.2.4.1). Catalysed by pyruvate dehydrogenase E1 component subunit alpha: pdhA.
Enzyme N6-(dihydrolipoyl)lysine <=> Enzyme N6-(lipoyl)lysine. Enzyme N6-(dihydrolipoyl)lysine + NAD+ <=> Enzyme N6-(lipoyl)lysine + NADH + H+ (R07618, EC 1.8.1.4). Catalysed by dihydrolipoyl dehydrogenase: lpdA (RB602_05940), lpdA (RB602_09090).
Phosphoenolpyruvate => Pyruvate. ATP + Pyruvate <=> ADP + Phosphoenolpyruvate (R00200, EC 2.7.1.40). Catalysed by pyruvate kinase: pyk (RB602_03370).
Acetate <=> Acetyl adenylate. ATP + Acetate <=> Diphosphate + Acetyl adenylate (R00316, EC 6.2.1.1). Catalysed by acetyl-CoA synthetase: acs (RB602_14060).
Acetyl adenylate <=> Acetyl-CoA. Acetyl adenylate + CoA <=> AMP + Acetyl-CoA (R00236, EC 6.2.1.1). Catalysed by acetyl-CoA synthetase: acs.
Acetyl-CoA => Acetoacetyl-CoA. 2 Acetyl-CoA <=> CoA + Acetoacetyl-CoA (R00238, EC 2.3.1.9). Catalysed by acetyl-CoA C-acetyltransferase: RB602_03790, RB602_06085.
Acetyl-CoA => Malonyl-CoA. ATP + Acetyl-CoA + HCO3- <=> ADP + Orthophosphate + Malonyl-CoA (R00742, EC 6.4.1.2). Catalysed by acetyl-CoA carboxylase carboxyl transferase subunit beta: accD (RB602_08140).
Acetyl-CoA => alpha-Isopropylmalate. alpha-Isopropylmalate + CoA <=> Acetyl-CoA + 3-Methyl-2-oxobutanoic acid + H2O (R01213, EC 2.3.3.13). Catalysed by 2-isopropylmalate synthase: leuA (RB602_10660).
Oxaloacetate <=> Phosphoenolpyruvate. ATP + Oxaloacetate <=> ADP + Phosphoenolpyruvate + CO2 (R00341, EC 4.1.1.49). Catalysed by phosphoenolpyruvate carboxykinase (ATP): RB602_07935.
Phosphoenolpyruvate => Pyruvate. Nucleoside triphosphate + Pyruvate <=> NDP + Phosphoenolpyruvate (R02320, EC 2.7.1.40). Catalysed by pyruvate kinase: pyk.
Oxaloacetate => Pyruvate. Oxaloacetate + 2 Sodium cation <=> Pyruvate + CO2 + 2 Sodium cation (R12212, EC 7.2.4.2). Catalysed by oxaloacetate decarboxylase (Na+ extruding) subunit alpha: RB602_02610.
(S)-Lactate => Pyruvate. (S)-Lactate + 2 Ferricytochrome c <=> Pyruvate + 2 Ferrocytochrome c + 2 H+ (R00196, EC 1.1.2.3). Catalysed by L-lactate dehydrogenase (cytochrome): RB602_07275.

Modules complete in this genome:
CAM (Crassulacean acid metabolism), dark (M00168)
